A KEGG organism pathway
Organism: Pseudomonas phoenicis 1P02AnB
Genes are placed on KEGG's reference pathway by orthology. The organism may not use every step.
Only part of this genome's gene assignments is listed here.

[Reactions]
- Pyruvate => (S)-2-Acetolactate. (S)-2-Acetolactate + CO2 <=> 2 Pyruvate (R00226, EC 2.2.1.6). Catalysed by acetolactate synthase I/III small subunit: ilvN (AA0Z93_03815).
- 2-Hydroxyglutarate <=> 2-Hydroxyglutaryl-CoA. Acetyl-CoA + 2-Hydroxyglutarate <=> Acetate + 2-Hydroxyglutaryl-CoA (R04000, EC 2.8.3.12). Catalysed by glutaconate CoA-transferase, subunit B: AA0Z93_12900.

This pathway is Butanoate metabolism - Pseudomonas phoenicis 1P02AnB.
KEGG pathway pphz00650
Class: Metabolism > Carbohydrate metabolism
